AMP biosynthesis via salvage pathway in Anaerolinea thermophila UNI-1

Class: Purine metabolism. Proteins placed by automatic annotation (unreviewed entries).

Sub-pathway: AMP from ADP
Step 1 of 1: adenylate kinase (EC 2.7.4.3). Genes: adk (ANT_10250, E8N3P5)
  AMP + ATP = 2 ADP [RHEA:12973]
